UMP biosynthesis via de novo pathway in Bordetella genomosp. 13

Class: Pyrimidine metabolism. Proteins placed by automatic annotation (unreviewed entries).

Sub-pathway: (S)-dihydroorotate from bicarbonate
Step 1 of 3: carbamoyl-phosphate synthase (glutamine-hydrolyzing) (EC 6.3.5.5); glutaminase (EC 3.5.1.2). Genes: carA (CAL15_13425, A0A1W6ZD33)
  hydrogencarbonate + L-glutamine + 2 ATP + H2O = carbamoyl phosphate + L-glutamate + 2 ADP + phosphate + 2 H(+) [RHEA:18633]
  L-glutamine + H2O = L-glutamate + NH4(+) [RHEA:15889]
Step 1 of 3: carbamoyl-phosphate synthase (glutamine-hydrolyzing) (EC 6.3.5.5); carbamoyl-phosphate synthase (ammonia) (EC 6.3.4.16). Genes: carB (CAL15_13420, A0A1W6ZDB5)
  hydrogencarbonate + L-glutamine + 2 ATP + H2O = carbamoyl phosphate + L-glutamate + 2 ADP + phosphate + 2 H(+) [RHEA:18633]
  hydrogencarbonate + NH4(+) + 2 ATP = carbamoyl phosphate + 2 ADP + phosphate + 2 H(+) [RHEA:18029]
Step 2 of 3: aspartate carbamoyltransferase (EC 2.1.3.2). Genes: CAL15_09980 (A0A1W6ZBI8)
  carbamoyl phosphate + L-aspartate = N-carbamoyl-L-aspartate + phosphate + H(+) [RHEA:20013]
Step 3 of 3: dihydroorotase (EC 3.5.2.3). Genes: pyrC (CAL15_03010, A0A1W6Z873), pyrC (CAL15_20020, A0A1W6ZGL3)
  (S)-dihydroorotate + H2O = N-carbamoyl-L-aspartate + H(+) [RHEA:24296]

Sub-pathway: orotate from (S)-dihydroorotate (quinone route)
Step 1 of 1: dihydroorotate dehydrogenase (quinone) (EC 1.3.5.2). Genes: pyrD (CAL15_18895, A0A1W6ZG22)
  (S)-dihydroorotate + a quinone = orotate + a quinol [RHEA:30187]

Sub-pathway: UMP from orotate
Step 1 of 2: orotate phosphoribosyltransferase (EC 2.4.2.10). Genes: pyrE (CAL15_02335, A0A1W6Z8Z7)
  orotidine 5'-phosphate + diphosphate = orotate + 5-phospho-alpha-D-ribose 1-diphosphate [RHEA:10380]
Step 2 of 2: orotidine-5'-phosphate decarboxylase (EC 4.1.1.23). Genes: pyrF (CAL15_04710, A0A1W6Z912)
  orotidine 5'-phosphate + H(+) = UMP + CO2 [RHEA:11596]
